7-cyano-7-deazaguanine biosynthesis in Pedobacter nyackensis

Class: Purine metabolism. Proteins placed by automatic annotation (unreviewed entries).

Member: 6-carboxytetrahydropterin synthase (EC 4.1.2.50). Genes: SAMN04488101_11014 (A0A1W2E4K9), SAMN04488101_1331 (A0A1W2FBK9)
  7,8-dihydroneopterin 3'-triphosphate + H2O = 6-carboxy-5,6,7,8-tetrahydropterin + triphosphate + acetaldehyde + 2 H(+) [RHEA:27966]
Member: 7-carboxy-7-deazaguanine synthase (EC 4.3.99.3). Genes: queE (SAMN04488101_106222, A0A1W2DEK1)
  6-carboxy-5,6,7,8-tetrahydropterin + H(+) = 7-carboxy-7-carbaguanine + NH4(+) [RHEA:27974]
